Organism: Faecalibacterium hattorii. Proteins placed by automatic annotation (unreviewed entries).

Sub-pathway: L-glutamate 5-semialdehyde from L-glutamate
Step 1 of 2: glutamate 5-kinase (EC 2.7.2.11). Genes: proB (C4N23_01910, A0A329UP87)
  L-glutamate + ATP = L-glutamyl 5-phosphate + ADP [RHEA:14877]
Step 2 of 2: glutamate-5-semialdehyde dehydrogenase (EC 1.2.1.41). Genes: proA (C4N23_01915, A0A329UQN8)
  L-glutamate 5-semialdehyde + phosphate + NADP(+) = L-glutamyl 5-phosphate + NADPH + H(+) [RHEA:19541]

Sub-pathway: L-proline from L-glutamate 5-semialdehyde
Step 1 of 1: pyrroline-5-carboxylate reductase (EC 1.5.1.2). Genes: proC (C4N23_01905, A0A173W9X0)
  L-proline + NADP(+) = (S)-1-pyrroline-5-carboxylate + NADPH + 2 H(+) [RHEA:14109]
  L-proline + NAD(+) = (S)-1-pyrroline-5-carboxylate + NADH + 2 H(+) [RHEA:14105]

Pathway: L-proline biosynthesis (amino-acid biosynthesis) in Faecalibacterium hattorii.
